A KEGG organism pathway
Organism: Leadbettera azotonutricia (Prokaryotes > Bacteria > Spirochaetota > Leadbettera)
Projected from a reference pathway through KEGG orthologs, so not all of it need apply to this organism.

Reactions:
* Dhurrin => (S)-4-Hydroxymandelonitrile. Dhurrin + H2O <=> (S)-4-Hydroxymandelonitrile + beta-D-Glucose (R10035, EC 3.2.1.21). Catalysed by beta-glucosidase: TREAZ_2383, TREAZ_2992; beta-glucosidase: TREAZ_2128.
* Glycine <=> L-Serine. 5,10-Methylenetetrahydrofolate + Glycine + H2O <=> Tetrahydrofolate + L-Serine (R00945, EC 2.1.2.1). Catalysed by glycine hydroxymethyltransferase: glyA (TREAZ_2040).
* Prunasin => Mandelonitrile. Prunasin + H2O <=> Mandelonitrile + D-Glucose (R02558, EC 3.2.1.21). Catalysed by beta-glucosidase: TREAZ_2383, TREAZ_2992; beta-glucosidase: TREAZ_2128.
* Amygdalin => Prunasin. Prunasin + D-Glucose <=> Amygdalin + H2O (R02985, EC 3.2.1.21). Catalysed by beta-glucosidase: TREAZ_2383, TREAZ_2992; beta-glucosidase: TREAZ_2128.
* Lotaustralin => (2R)-2-Hydroxy-2-methylbutanenitrile. Lotaustralin + H2O <=> (2R)-2-Hydroxy-2-methylbutanenitrile + beta-D-Glucose (R10039, EC 3.2.1.21). Catalysed by beta-glucosidase: TREAZ_2383, TREAZ_2992; beta-glucosidase: TREAZ_2128.
* Linamarin => Acetone cyanohydrin. Linamarin + H2O <=> Acetone cyanohydrin + beta-D-Glucose (R10040, EC 3.2.1.21). Catalysed by beta-glucosidase: TREAZ_2383, TREAZ_2992; beta-glucosidase: TREAZ_2128.

Compounds on the reference map, across all species:
Ammonia; Glycine; L-Aspartate; L-Serine; L-Phenylalanine; L-Tyrosine; L-Cysteine; L-Asparagine; L-Valine; Glutamate; L-Isoleucine; Formamide; Mandelonitrile; Prunasin; Hydrogen cyanide; Alanine; Linamarin; 3-Cyano-L-alanine; Acetone cyanohydrin; N-Hydroxy-L-tyrosine; (E)-2-Methylpropanal oxime; (S)-4-Hydroxymandelonitrile; (E)-4-Hydroxyphenylacetaldoxime; Dhurrin; 3-Aminopropiononitrile; gamma-Glutamyl-beta-cyanoalanine; alpha-Aminopropiononitrile; gamma-Amino-gamma-cyanobutanoate; gamma-Glutamyl-beta-aminopropiononitrile; Amygdalin; Lotaustralin; N,N-Dihydroxy-L-tyrosine; Phenylacetonitrile; (Z)-Phenylacetaldehyde oxime; (2R)-2-Hydroxy-2-methylbutanenitrile; (E)-2-Methylbutanal oxime; N-Hydroxy-L-phenylalanine; (E)-Phenylacetaldoxime; N,N-Dihydroxy-L-phenylalanine; N-Hydroxy-L-isoleucine; N,N-Dihydroxy-L-isoleucine; (Z)-2-Methylbutanal oxime; N-Hydroxy-L-valine; N,N-Dihydroxy-L-valine; (Z)-2-Methylpropanal oxime

The pathway described above: Cyanoamino acid metabolism - Leadbettera azotonutricia
KEGG pathway taz00460
Class: Metabolism > Metabolism of other amino acids

Related pathways:
* Alanine, aspartate and glutamate metabolism; Glycine, serine and threonine metabolism; Cysteine and methionine metabolism; Valine, leucine and isoleucine biosynthesis; Tyrosine metabolism; Phenylalanine metabolism; beta-Alanine metabolism; Selenocompound metabolism; D-Amino acid metabolism; Glutathione metabolism; Nitrogen metabolism
